Citric Acid Cycle in Clostridium glycyrrhizinilyticum JCM 13369
Subsystem of EMBL GEMs Clostridium glycyrrhizinilyticum JCM 13369, a genome-scale metabolic model of Clostridium glycyrrhizinilyticum JCM 13369. It holds 9 reactions and 8 genes.
The model file names no subsystems; reactions are grouped by the subsystem or pathway that their identifiers have in BiGG, VMH, KEGG or MetaCyc, so a group may be only a fragment of its pathway.

1. Oxoglutarate dehydrogenase (dihydrolipoamide S-succinyltransferase), EC 2.3.1.61
   CoA + S Succinyldihydrolipoamide -> Succinyl-CoA + Dihydrolipoamide  (cytosol)

2. Succinyl-CoA synthetase (ADP-forming), EC 6.2.1.5
   ATP + CoA + Succinate <-> ADP + Phosphate + Succinyl-CoA  (cytosol)

3. Citrate synthase, EC 2.3.3.3
   Acetyl-CoA + H2O + Oxaloacetate -> Citrate + CoA + H+  (cytosol)
   Genes: ACZ42O_RS07905 or ACZ42O_RS15215

4. Aconitase, EC 4.2.1.3
   Citrate <-> Isocitrate  (cytosol)
   Genes: ACZ42O_RS15245

5. Aconitase (half-reaction B, Isocitrate hydro-lyase), EC 4.2.1.3
   Cis-Aconitate + H2O <-> Isocitrate  (cytosol)
   Genes: ACZ42O_RS15245

6. Isocitrate dehydrogenase (NADP), EC 1.1.1.42
   Isocitrate + NADP+ <-> 2-Oxoglutarate + CO2 + NADPH  (cytosol)
   Genes: ACZ42O_RS07915

7. Aconitase (half-reaction A, Citrate hydro-lyase), EC 4.2.1.3
   Citrate <-> Cis-Aconitate + H2O  (cytosol)
   Genes: ACZ42O_RS15245

8. Fumarase, EC 4.2.1.2
   Fumarate + H2O <-> L-Malate  (cytosol)
   Genes: ACZ42O_RS01160 and ACZ42O_RS01165

9. Succinate dehydrogenase, EC 1.3.5.1
   FADH2 + Fumarate -> FAD + Succinate  (cytosol)
   Genes: ACZ42O_RS10790 or ACZ42O_RS10730

Genes: ACZ42O_RS15245, ACZ42O_RS07905, ACZ42O_RS15215, ACZ42O_RS01160, ACZ42O_RS01165, ACZ42O_RS07915, ACZ42O_RS10790, ACZ42O_RS10730